KBase model GCF_000970205.1: One carbon pool by folate
Organism: Methanosarcina mazei S-6
6 reactions and 3 genes.
The model file names no subsystems; reactions are grouped by the subsystem or pathway that their identifiers have in BiGG, VMH, KEGG or MetaCyc, so a group may be only a fragment of its pathway.

reaction | equation | compartment | EC | gene rule | PMID
5-methyltetrahydrofolate:NADP+ oxidoreductase | NADP + 5-Methyltetrahydrofolate <-> NADPH + H+ + 5-10-Methylenetetrahydrofolate | cytosol | 1.5.1.20 | MSMAS_RS04570 | -
5,10-methylenetetrahydrofolate:NADP+ oxidoreductase | NADP + 5-10-Methylenetetrahydrofolate <-> NADPH + 5-10-Methenyltetrahydrofolate | cytosol | 1.5.1.5 | MSMAS_RS04555 | -
5,10-Methenyltetrahydrofolate 5-hydrolase(decyclizing) | H2O + 5-10-Methenyltetrahydrofolate <-> H+ + 10-Formyltetrahydrofolate | cytosol | 3.5.4.9 | MSMAS_RS04555 | -
5-methyltetrahydrofolate:NAD+ oxidoreductase | NAD + 5-Methyltetrahydrofolate <-> NADH + H+ + 5-10-Methylenetetrahydrofolate | cytosol | 1.5.1.20 | MSMAS_RS04570 | -
5,6,7,8-Tetrahydrofolate:NADP+ oxidoreductase | NADP + Tetrahydrofolate <-> NADPH + H+ + Dihydrofolate | cytosol | 1.5.1.3 | folP | -
Dihydrofolate:NADP+ oxidoreductase | NADP + Dihydrofolate <-> NADPH + H+ + Folate | cytosol | 1.5.1.3 | folP | -

Genes: MSMAS_RS04570, MSMAS_RS04555, folP